Pathway: Naphthalene degradation - Limosilactobacillus oris
KEGG pathway lor00626
Organism: Limosilactobacillus oris (Prokaryotes > Bacteria > Bacilli > Limosilactobacillus)
Genes are placed on KEGG's reference pathway by orthology. The organism may not use every step.
Class: Metabolism > Xenobiotics biodegradation and metabolism

[Reactions]
1-Hydroxymethylnaphthalene => 1-Naphthaldehyde. 1-Hydroxymethylnaphthalene + NAD+ <=> 1-Naphthaldehyde + NADH + H+ (R06917, EC 1.1.1.1). Catalysed by acetaldehyde dehydrogenase / alcohol dehydrogenase: AYI71_04465, AYI71_07885; alcohol dehydrogenase, propanol-preferring: AYI71_11130.
(2-Naphthyl)methanol => 2-Naphthaldehyde. (2-Naphthyl)methanol + NAD+ <=> 2-Naphthaldehyde + NADH + H+ (R06927, EC 1.1.1.1). Catalysed by acetaldehyde dehydrogenase / alcohol dehydrogenase: AYI71_04465, AYI71_07885; alcohol dehydrogenase, propanol-preferring: AYI71_11130.
